A KEGG organism pathway
Organism: Anoxybacillus dikiliensis (Prokaryotes > Bacteria > Bacilli > Anoxybacillus)
The steps and any description are KEGG's general ones. This genome's genes are matched to them by orthology.
Only part of this genome's gene assignments is listed here.

[Reactions]
- 2-Phospho-4-(cytidine 5'-diphospho)-2-C-methyl-D-erythritol => 2-C-Methyl-D-erythritol 2,4-cyclodiphosphate. 2-Phospho-4-(cytidine 5'-diphospho)-2-C-methyl-D-erythritol <=> 2-C-Methyl-D-erythritol 2,4-cyclodiphosphate + CMP (R05637, EC 4.6.1.12). Catalysed by 2-C-methyl-D-erythritol 2,4-cyclodiphosphate synthase: ispF (ACPF7I_00540).
- 2-C-Methyl-D-erythritol 2,4-cyclodiphosphate => 1-Hydroxy-2-methyl-2-butenyl 4-diphosphate. 2-C-Methyl-D-erythritol 2,4-cyclodiphosphate + 2 Reduced ferredoxin <=> 1-Hydroxy-2-methyl-2-butenyl 4-diphosphate + H2O + 2 Oxidized ferredoxin (R08689, EC 1.17.7.1). Catalysed by (E)-4-hydroxy-3-methylbut-2-enyl-diphosphate synthase: ispG (ACPF7I_09895).
- 2-C-Methyl-D-erythritol 2,4-cyclodiphosphate => 1-Hydroxy-2-methyl-2-butenyl 4-diphosphate. 1-Hydroxy-2-methyl-2-butenyl 4-diphosphate + H2O + Oxidized flavodoxin <=> 2-C-Methyl-D-erythritol 2,4-cyclodiphosphate + Reduced flavodoxin (R10859, EC 1.17.7.3). Catalysed by (E)-4-hydroxy-3-methylbut-2-enyl-diphosphate synthase: ispG.

The pathway described above: Terpenoid backbone biosynthesis - Anoxybacillus dikiliensis
KEGG pathway anox00900
Class: Metabolism > Metabolism of terpenoids and polyketides
